MapMan bin: Protein modification > cysteine disulfide formation > mitochondrion > sulfhydryl oxidase (ERV1)
Species: Sequoiadendron giganteum
Database: MapMan bin assignment (PLAZA 5.0)
Identifier: 18.12.3.1
Parent bin: Protein modification > cysteine disulfide formation > mitochondrion

Genes assigned to this bin (1):
- SEGI_34662
